L-cysteine biosynthesis in Aerococcus christensenii

Class: Amino-acid biosynthesis. Proteins placed by automatic annotation (unreviewed entries).

Sub-pathway: L-cysteine from L-serine
Step 2 of 2: cysteine synthase (EC 2.5.1.47). Genes: cysK (CYJ27_00215, A0A2I1K8E7)
  O-acetyl-L-serine + hydrogen sulfide = L-cysteine + acetate [RHEA:14829]
